Biosynthesis of various plant secondary metabolites - Candidatus Brocadia pituitae
KEGG pathway bpit00999
Organism: Candidatus Brocadia pituitae (Prokaryotes > Bacteria > Planctomycetota > Brocadia)
The steps and any description are KEGG's general ones. This genome's genes are matched to them by orthology.
Class: Metabolism > Biosynthesis of other secondary metabolites

[Reactions]
  L-Methionine => S-Adenosyl-L-methionine. Orthophosphate + Diphosphate + S-Adenosyl-L-methionine <=> ATP + L-Methionine + H2O (R00177, EC 2.5.1.6). Catalysed by S-adenosylmethionine synthetase: BPIT_02310, BPIT_35070.
  3-Dehydroshikimate => 3,5-Dehydroshikimate. 3-Dehydroshikimate + NADP+ <=> 3,5-Dehydroshikimate + NADPH + H+ (R12885, EC 1.1.1.25). Catalysed by 3-dehydroquinate dehydratase / shikimate dehydrogenase: BPIT_19560.
